Folate biosynthesis in Inhella inkyongensis IMCC1713

Genome GCF_005952805.1 (Betaproteobacteria); 8 of 9 orthologous groups present.

- FolE, GTP cyclohydrolase I (COG0302; EC 3.5.4.16): FF090_RS18250 (WP_138858098.1, 235 aa)
  GTP + H2O = 7,8-dihydroneopterin 3'-triphosphate + formate + H(+)
- FolE2, GTP cyclohydrolase II (COG1469; EC 3.5.4.16): FF090_RS06930 (WP_138856035.1, 265 aa)
  GTP + H2O = 7,8-dihydroneopterin 3'-triphosphate + formate + H(+)
- NIF3, GTP cyclohydrolase II (COG0327; EC 3.5.4.16): FF090_RS05575 (WP_138855789.1, 249 aa)
  GTP + H2O = 7,8-dihydroneopterin 3'-triphosphate + formate + H(+)
- FolB, Dihydroneopterin aldolase (COG1539; EC 4.1.2.25): FF090_RS16085 (WP_138857688.1, 130 aa)
  7,8-dihydroneopterin = 6-hydroxymethyl-7,8-dihydropterin + glycolaldehyde
- FolK, 7,8-dihydro-6-hydroxymethylpterin-pyrophosphokinase (COG0801; EC 2.7.6.3): FF090_RS08775 (WP_175423590.1, 168 aa)
  6-hydroxymethyl-7,8-dihydropterin + ATP = (7,8-dihydropterin-6-yl)methyl diphosphate + AMP + H(+)
- FolP, Dihydropteroate synthase (COG0294; EC 2.5.1.15): FF090_RS11500 (WP_138856856.1, 282 aa)
  (7,8-dihydropterin-6-yl)methyl diphosphate + 4-aminobenzoate = 7,8-dihydropteroate + diphosphate
- FolC, Folylpolyglutamate synthase/Dihydrofolate synthase (COG0285; EC 6.3.2.12;EC 6.3.2.17): FF090_RS09630 (WP_138856520.1, 435 aa)
  7,8-dihydropteroate + L-glutamate + ATP = 7,8-dihydrofolate + ADP + phosphate + H(+); (6S)-5,6,7,8-tetrahydrofolyl-(gamma-L-Glu)(n) + L-glutamate + ATP = (6S)-5,6,7,8-tetrahydrofolyl-(gamma-L-Glu)(n+1) + ADP + phosphate + H(+)
- FolA, Dihydrofolate reductase (COG0262; EC 1.5.1.3): FF090_RS09990 (WP_138856582.1, 159 aa)
  (6S)-5,6,7,8-tetrahydrofolate + NADP(+) = 7,8-dihydrofolate + NADPH + H(+)
Not found in this genome: PhoA (COG1785)
